Gut microbiome atlas model msp_1036: Porphyrin and chlorophyll metabolism
Organism: unclassified Dialister (metagenomic species pangenome msp_1036)
48 reactions.
The model file names no subsystems; reactions are grouped by the subsystem or pathway that their identifiers have in BiGG, VMH, KEGG or MetaCyc, so a group may be only a fragment of its pathway.

1. 5-Aminolevulinate hydro-lyase(adding 5-aminolevulinate and (rxn00029), EC 4.2.1.24
   2 5-Aminolevulinate → 2 H2O + H+ + Porphobilinogen  (cytosol)

2. Porphobilinogen ammonia-lyase (polymerizing) (rxn00060), EC 2.5.1.61, 4.3.1.8
   H2O + 4 Porphobilinogen → 4 NH3 + Hydroxymethylbilane  (cytosol)

3. Hydroxymethylbilane hydro-lyase(cyclizing) (rxn02264), EC 4.2.1.75
   Hydroxymethylbilane ⇌ H2O + UroporphyrinogenIII  (cytosol)

4. S-Adenosyl-L-methionine:uroporphyrin-III C-methyltransferase (rxn02287), EC 2.1.1.107
   2 S-Adenosyl-L-methionine + UroporphyrinogenIII ⇌ 2 S-Adenosyl-homocysteine + 2 H+ + Precorrin 2  (cytosol)

5. S-Adenosyl-L-methionine:precorrin-4 C20-methyltransferase (rxn02775), EC 2.1.1.130
   S-Adenosyl-L-methionine + H+ + Precorrin 2 ⇌ S-Adenosyl-homocysteine + Precorrin 3A  (cytosol)

6. S-Adenosyl-L-methionine:1-precorrin-6Y C5,15-methyltransferase (rxn03491), EC 2.1.1.132
   2 S-Adenosyl-L-methionine + Precorrin 6B ⇌ CO2 + 2 S-Adenosyl-homocysteine + 2 H+ + Precorrin 8  (cytosol)

7. S-Adenosyl-L-methionine:precorrin-3B C17-methyltransferase (rxn03513), EC 2.1.1.131
   S-Adenosyl-L-methionine + Precorrin 3B ⇌ S-Adenosyl-homocysteine + 2 H+ + Precorrin 4  (cytosol)

8. S-adenosyl-L-methionine:precorrin-4 C11 methyltransferase (rxn03514), EC 2.1.1.133
   S-Adenosyl-L-methionine + Precorrin 4 ⇌ S-Adenosyl-homocysteine + H+ + Precorrin 5  (cytosol)

9. precorrin-3B C17-methyltransferase (rxn04047), EC 2.1.1.131
   S-Adenosyl-L-methionine + Cobalt-precorrin 3 ⇌ S-Adenosyl-homocysteine + H+ + Cobalt-precorrin 4  (cytosol)

10. cobalt-precorrin-4 methyltransferase (rxn04048), EC 2.1.1.133
   S-Adenosyl-L-methionine + Cobalt-precorrin 4 ⇌ S-Adenosyl-homocysteine + Cobalt-precorrin 5  (cytosol)

11. rxn07587, EC 2.1.1.195
   S-Adenosyl-homocysteine + H+ + Cobalt-precorrin 6 → S-Adenosyl-L-methionine + Cobalt-precorrin 5B  (cytosol)

12. coproporphyrinogen-III:S-adenosyl-L-methionine (rxn04704), EC 1.3.99.22
   2 S-Adenosyl-L-methionine + CoproporphyrinogenIII ⇌ 2 CO2 + 2 L-Methionine + ProtoporphyrinogenIX + 2 5'-Deoxyadenosine  (cytosol)

13. S-adenosyl-L-methionine:cobalt-factor-II C20-methyltransferase (rxn14270), EC 2.1.1.151
   S-Adenosyl-L-methionine + Cobalt-precorrin 2 ⇌ S-Adenosyl-homocysteine + Cobalt-factor III  (cytosol)

14. rxn07588, EC 2.1.1.-, 2.1.1.132
   S-Adenosyl-homocysteine + H+ + Cobalt-precorrin 7 → S-Adenosyl-L-methionine + Cobalt-precorrin 6B  (cytosol)

15. precorrin-6A reductase (rxn04050), EC 1.3.1.54
   NADPH + H+ + Cobalt-precorrin 6 ⇌ NADP + Cobalt-precorrin 6B  (cytosol)

16. rxn07589, EC 2.1.1.196
   CO2 + S-Adenosyl-homocysteine + Cobalt-precorrin 8 → S-Adenosyl-L-methionine + Cobalt-precorrin 7  (cytosol)

17. rxn07586, EC 3.7.1.12
   H+ + Acetaldehyde + Cobalt-precorrin 5B → H2O + Cobalt-precorrin 5  (cytosol)

18. Precorrin 8X 11,12-methylmutase (rxn03512), EC 5.4.1.2
   H+ + Precorrin 8 ⇌ Hydrogenobyrinate  (cytosol)

19. rxn06887, EC 6.3.5.9
   2 H2O + 2 ATP + 2 L-Glutamine + Hydrogenobyrinate ⇌ 2 ADP + 2 Phosphate + 2 L-Glutamate + 2 H+ + Hydrogenobyrinate diamide  (cytosol)

20. adenosylcobyric acid synthase (glutamine-hydrolysing) (rxn03540), EC 6.3.5.10
   4 H2O + 4 ATP + 4 L-Glutamine + Adenosyl cobyrinate diamide ⇌ 4 ADP + 4 Phosphate + 4 L-Glutamate + 4 H+ + Adenosylcobyric acid  (cytosol)

21. L-Glutamate:tRNA(Glu) ligase (AMP-forming) (rxn06937), EC 6.1.1.17, 6.1.1.24
   ATP + L-Glutamate + H+ + tRNA-Glu → PPi + AMP + L-Glutamyl-tRNA-Glu  (cytosol)

22. L-glutamate-semialdehyde: NADP+ (rxn06591), EC 1.2.1.70
   NADPH + H+ + L-Glutamyl-tRNA-Glu ⇌ NADP + L-Glutamate1-semialdehyde + tRNA-Glu  (cytosol)

23. (S)-4-Amino-5-oxopentanoate 4,5-aminomutase (rxn01629), EC 5.4.3.8
   5-Aminolevulinate ⇌ L-Glutamate1-semialdehyde  (cytosol)

24. rxn06979, EC 6.3.1.-
   2 H2O + 2 ATP + 2 L-Glutamine + Cobyrinate ⇌ 2 ADP + 2 Phosphate + 2 L-Glutamate + 2 H+ + Cob(II)yrinate diamide  (cytosol)

25. cobaltochelatase (rxn10476), EC 6.6.1.2
   H2O + ATP + Co2+ + Hydrogenobyrinate diamide ⇌ ADP + Phosphate + 2 H+ + Cob(II)yrinate diamide  (cytosol)

26. adenosylcobyric acid:(R)-1-aminopropan-2-yl phosphate ligase (rxn04384), EC 6.3.1.10
   ATP + (R)-1-Aminopropan-2-yl phosphate + Adenosylcobyric acid ⇌ ADP + Phosphate + 2 H+ + Adenosyl cobinamide phosphate  (cytosol)

27. Adenosyl cobinamide kinase (rxn03536), EC 2.7.1.156
   ADP + H+ + Adenosyl cobinamide phosphate → ATP + Adenosyl cobinamide  (cytosol)

28. adenosylcobinamide amidohydrolase (rxn03541), EC 3.5.1.90
   H2O + Adenosyl cobinamide → 1-Aminopropan-2-ol + Adenosylcobyric acid  (cytosol)

29. ATP:cobinamide Cobeta-adenosyltransferase (rxn05029), EC 2.5.1.17
   Triphosphate + Adenosyl cobinamide → ATP + Cobinamide  (cytosol)

30. adenosylcobyric acid:(R)-1-aminopropan-2-ol ligase (ADP-forming) (rxn05054), EC 6.3.1.10
   ADP + Phosphate + H+ + Adenosyl cobinamide → ATP + 1-Aminopropan-2-ol + Adenosylcobyric acid  (cytosol)

31. Adenosyl cobinamide phosphate guanyltransferase (rxn03537), EC 2.7.7.62
   GTP + H+ + Adenosyl cobinamide phosphate ⇌ PPi + Adenosylcobinamide-GDP  (cytosol)

32. Adenosylcobalamin 5'-phosphate synthase (rxn03538), EC 2.7.8.26
   alpha-Ribazole + Adenosylcobinamide-GDP ⇌ GMP + Calomide  (cytosol)

33. cob(I)alamin adenosyltransferase (rxn08194), EC 2.5.1.17
   ATP + Cbl ⇌ Calomide + Triphosphate  (cytosol)

34. ATP:cob(I)yrinic acid-a,c-diamide Cobeta-adenosyltransferase (rxn03535), EC 2.5.1.17
   Triphosphate + Adenosyl cobyrinate diamide → ATP + Cob(I)yrinate diamide  (cytosol)

35. rxn04413, EC 2.7.1.156
   GDP + H+ + Adenosyl cobinamide phosphate → GTP + Adenosyl cobinamide  (cytosol)

36. Uroporphyrinogen-III carboxy-lyase (rxn02288), EC 4.1.1.37
   4 H+ + UroporphyrinogenIII ⇌ 4 CO2 + CoproporphyrinogenIII  (cytosol)

37. S-Adenosyl-L-methionine:uroporphyrin-III C-methyltransferase (rxn02056), EC 4.99.1.4
   2 H+ + Siroheme → Sirohydrochlorin + Fe2+  (cytosol)

38. S-Adenosyl-L-methionine:uroporphyrin-III C-methyltransferase (rxn02774), EC 1.3.1.76, 2.1.1.107
   NADH + H+ + Sirohydrochlorin → NAD + Precorrin 2  (cytosol)

39. Fe(II):oxygen oxidoreductase (rxn00056), EC 1.16.3.1
   O2 + 4 H+ + 4 Fe2+ → 2 H2O + 4 fe3  (cytosol)

40. Protoporphyrin ferro-lyase (rxn00224), EC 4.99.1.1
   Protoporphyrin + Fe2+ → Heme + 2 H+  (cytosol)

41. Mg-protoporphyrin IX magnesium-lyase (rxn02733), EC 6.6.1.1
   H2O + ATP + Mg + Protoporphyrin ⇌ ADP + Phosphate + 3 H+ + Mg-protoporphyrin IX  (cytosol)

42. Nicotinate-nucleotide:dimethylbenzimidazole (rxn02897), EC 2.4.2.21
   Nicotinate ribonucleotide + Dimethylbenzimidazole ⇌ H+ + Niacin + alpha-Ribazole 5'-phosphate  (cytosol)

43. alpha-ribazole 5-phosphate phosphatase (rxn03150), EC 3.1.3.73
   H2O + alpha-Ribazole 5'-phosphate → Phosphate + H+ + alpha-Ribazole  (cytosol)

44. Uroporphyrinogen I carboxy-lyase (rxn03384), EC 4.1.1.37
   4 H+ + UroporphyrinogenI ⇌ 4 CO2 + CoproporphyrinogenI  (cytosol)

45. precorrin-6Y:NADP+ oxidoreductase (rxn03492), EC 1.3.1.54
   NADP + Precorrin 6B ⇌ NADPH + H+ + Precorrin 6A  (cytosol)

46. sirohydrochlorin cobalt-lyase (rxn04045), EC 4.99.1.3
   Cobalt-precorrin 2 → 2 H+ + Co2+ + Sirohydrochlorin  (cytosol)

47. precorrin-8X methylmutase (rxn04052), EC 5.4.1.2
   Cobalt-precorrin 8 ⇌ Cobyrinate  (cytosol)

48. L-threonine-O-3-phosphate carboxy-lyase (rxn04385), EC 4.1.1.81
   H+ + L-Threonine phosphate → CO2 + (R)-1-Aminopropan-2-yl phosphate  (cytosol)